[NiFe] hydrogenase maturation in Desulfuromonas soudanensis

Class: Protein modification. Proteins placed by automatic annotation (unreviewed entries).

Member. Genes: hypF (DSOUD_2305, A0A0M5IU61)
  C-terminal L-cysteinyl-[HypE protein] + carbamoyl phosphate + ATP + H2O = C-terminal S-carboxamide-L-cysteinyl-[HypE protein] + AMP + phosphate + diphosphate + H(+) [RHEA:55636]
